Organism: Anoxybacillus suryakundensis. Proteins placed by automatic annotation (unreviewed entries).

Sub-pathway: phosphatidylethanolamine from CDP-diacylglycerol
Step 2 of 2: phosphatidylserine decarboxylase (EC 4.1.1.65). Genes: psd (Ga0061060_106180, A0A0K6GN71)
  a 1,2-diacyl-sn-glycero-3-phospho-L-serine + H(+) = a 1,2-diacyl-sn-glycero-3-phosphoethanolamine + CO2 [RHEA:20828]

Pathway: phosphatidylethanolamine biosynthesis (phospholipid metabolism) in Anoxybacillus suryakundensis.
